Succinyl-CoA degradation in Sapajus apella

Class: Ketone metabolism. Proteins placed by automatic annotation (unreviewed entries).

Sub-pathway: acetoacetyl-CoA from succinyl-CoA
Step 1 of 1: 3-oxoacid CoA-transferase (EC 2.8.3.5). Genes: OXCT1 (A0A6J3HWB9)
  a 3-oxo acid + succinyl-CoA = a 3-oxoacyl-CoA + succinate [RHEA:24564]
Step 1 of 1: 3-oxoacid CoA-transferase (EC 2.8.3.5). Genes: OXCT2 (A0A6J3FBA8), LOC116529569 (A0A6J3FCZ0), OXCT1 (A0A6J3HXU9)
  a 3-oxo acid + succinyl-CoA = a 3-oxoacyl-CoA + succinate [RHEA:24564]
  acetoacetate + succinyl-CoA = acetoacetyl-CoA + succinate [RHEA:25480]
